Organism: Rickenella mellea. Proteins placed by automatic annotation (unreviewed entries).

Other members. Genes: BD410DRAFT_756944 (A0A4Y7PHC4), BD410DRAFT_900550 (A0A4Y7PV24), BD410DRAFT_718698 (A0A4Y7QCS2)

Pathway: cellulose degradation (glycan metabolism) in Rickenella mellea.
